D-alanine biosynthesis in Marinobacter orientalis

Class: Amino-acid biosynthesis. Proteins placed by automatic annotation (unreviewed entries).

Sub-pathway: D-alanine from L-alanine
Step 1 of 1: alanine racemase (EC 5.1.1.1). Genes: alr (HIU99_10815, A0A7Y0WSP3)
  L-alanine = D-alanine [RHEA:20249]
